Gut microbiome atlas model msp_0690: Alanine, aspartate and glutamate metabolism
Organism: unclassified Faecalibacterium (metagenomic species pangenome msp_0690)
13 reactions.
The model file names no subsystems; reactions are grouped by the subsystem or pathway that their identifiers have in BiGG, VMH, KEGG or MetaCyc, so a group may be only a fragment of its pathway.

1. L-Glutamate:NADP+ oxidoreductase (deaminating) (rxn00184), EC 1.4.1.3, 1.4.1.4
   NADPH + NH3 + 2-Oxoglutarate + H+ -> H2O + NADP + L-Glutamate  (cytosol)

2. L-Glutamate:ammonia ligase (ADP-forming) (rxn00187), EC 6.3.1.2
   ATP + NH3 + L-Glutamate -> ADP + Phosphate + L-Glutamine + H+  (cytosol)

3. L-glutamate:NAD+ oxidoreductase (transaminating) (rxn00069), EC 1.4.1.14
   NADH + 2-Oxoglutarate + L-Glutamine + H+ -> NAD + 2 L-Glutamate  (cytosol)

4. L-Aspartate:2-oxoglutarate aminotransferase (rxn00260), EC 2.6.1.1
   2-Oxoglutarate + L-Aspartate <-> L-Glutamate + Oxaloacetate  (cytosol)

5. 4-Aminobutanoate:2-oxoglutarate aminotransferase (rxn01204), EC 2.6.1.19
   2-Oxoglutarate + GABA <-> L-Glutamate + 4-Oxobutanoate  (cytosol)

6. L-Glutamate:NADP+ oxidoreductase (transaminating) (rxn00085), EC 1.4.1.13
   NADPH + 2-Oxoglutarate + L-Glutamine + H+ -> NADP + 2 L-Glutamate  (cytosol)

7. L-Glutamine amidohydrolase (rxn00189), EC 3.5.1.2, 3.5.1.38, 6.3.5.5
   H2O + L-Glutamine -> NH3 + L-Glutamate  (cytosol)

8. L-aspartate:L-glutamine amido-ligase (AMP-forming) (rxn00416), EC 6.3.5.4
   H2O + ATP + L-Aspartate + L-Glutamine -> PPi + AMP + L-Glutamate + L-Asparagine  (cytosol)

9. L-Asparagine amidohydrolase (rxn00342), EC 3.5.1.1, 3.5.1.38
   H2O + L-Asparagine -> NH3 + L-Aspartate  (cytosol)

10. L-Aspartate:ammonia ligase (AMP-forming) (rxn00340), EC 6.3.1.1
   ATP + NH3 + L-Aspartate -> PPi + AMP + L-Asparagine  (cytosol)

11. L-Citrulline:L-aspartate ligase (AMP-forming) (rxn01434), EC 6.3.4.5
   ATP + L-Aspartate + Citrulline <-> PPi + AMP + L-Argininosuccinate  (cytosol)

12. N-(L-Argininosuccinate) arginie-lyase (rxn00802), EC 4.3.2.1
   L-Argininosuccinate -> L-Arginine + Fumarate  (cytosol)

13. L-Glutamine:D-fructose-6-phosphate aminotransferase (hexose (rxn00555), EC 2.6.1.16
   L-Glutamine + D-fructose-6-phosphate -> L-Glutamate + D-Glucosamine phosphate  (cytosol)